# Cell cycle organisation > cytokinesis > cell-plate formation > phragmoplastin-interacting factor (PHIP1)

Organism: Daucus carota
Source: MapMan bin assignment (PLAZA 5.0)

Genes assigned to this bin (1):
- DCAR_015208

Identifier: 13.4.2.7
Parent bin: Cell cycle organisation > cytokinesis > cell-plate formation
